A KEGG organism pathway
Organism: Drosophila erecta (Eukaryotes > Animals > Insects > Diptera)
Projected from a reference pathway through KEGG orthologs, so not all of it need apply to this organism.

[Reactions]
* GM1 => GM2. GM1 + H2O <=> GM2 + D-Galactose (R06010, EC 3.2.1.23). Catalysed by beta-galactosidase: 6540666, 6553840.
* GM2 => GM3. GM2 + H2O <=> GM3 + N-Acetyl-D-galactosamine (R06004, EC 3.2.1.52). Catalysed by hexosaminidase: Hexo1 (6543887), Hexo2 (6549717).

[Other genes on the map]
* 6543632: acetyl-coenzyme A transporter 1 [K03372; EC 2.3.1.-]

Name of this pathway: Glycosphingolipid biosynthesis - ganglio series - Drosophila erecta
KEGG pathway der00604
Class: Metabolism > Glycan biosynthesis and metabolism
